Target: Mrgpra2a
Organism: Mus musculus (translated from human by orthology)
Identifier: A0A0R4J1Z0

Regulation collected from pathway and interaction resources:
- Adm (Pro-adrenomedullin) activates Mrgpra2a [Fantom5, Guide2Pharma, HINT, HPMR, ICELLNET, Ramilowski2015, Wang, connectomeDB2020, iTALK, scConnect; PMID 15823563, 16111673, 34789875, 16]
- Cort (Cortistatin) activates Mrgpra2a [CellTalkDB, Fantom5, HINT, HPMR, HPRD, Ramilowski2015, SIGNOR, Wang, connectomeDB2020, iTALK; PMID 12915402, 34789874, 34789875, 16111673]
- Penk (Proenkephalin-A) activates Mrgpra2a [CellTalkDB, Fantom5, Guide2Pharma, HINT, Ramilowski2015, connectomeDB2020, iTALK, scConnect; PMID 11850634, 15163697, 23396314, 37591889]
- Tac1 (Protachykinin-1) activates Mrgpra2a [HINT, scConnect; PMID 34789875, 25517090, 28288109]
- Sst (Somatostatin) activates Mrgpra2a [scConnect; PMID 23396314]
- Signalling regulators without a cited paper, each inhibits Mrgpra2a: Adam17 [Wang]
- Signalling regulators without a cited paper, each activates Mrgpra2a: Arrb1, Ptk2b, Tgfb1 [Wang]
- E2f4 (Transcription factor E2F4) regulates transcription of Mrgpra2a [HTRIdb; PMID 17531812]